Organism: Dicaeum eximium. Proteins placed by automatic annotation (unreviewed entries).

Sub-pathway: UMP from uridine
Step 1 of 1: uridine/cytidine kinase (EC 2.7.1.48). Genes: Uck2 (DICEXI_R12376, A0A7K9KBW0)
  uridine + ATP = UMP + ADP + H(+) [RHEA:16825]
  cytidine + ATP = CMP + ADP + H(+) [RHEA:24674]
Step 1 of 1: uridine/cytidine kinase (EC 2.7.1.48). Genes: Uck1 (DICEXI_R03814, A0A7K9K6I8), Uckl1_0 (DICEXI_R14306, A0A7K9KA96), Uckl1_1 (DICEXI_R08841, A0A7K9KBU3)
  cytidine + ATP = CMP + ADP + H(+) [RHEA:24674]
  uridine + ATP = UMP + ADP + H(+) [RHEA:16825]

Sub-pathway: uracil from uridine (phosphorylase route)
Step 1 of 1: uridine phosphorylase (EC 2.4.2.3); pyrimidine-nucleoside phosphorylase (EC 2.4.2.2). Genes: Upp2 (DICEXI_R06616, A0A7K9JUN1), Upp1 (DICEXI_R07484, A0A7K9K104)
  uridine + phosphate = alpha-D-ribose 1-phosphate + uracil [RHEA:24388]

Pathway: UMP biosynthesis via salvage pathway (pyrimidine metabolism) in Dicaeum eximium.
